Regulon: GRMZM2G120320 targets
Species: Zea mays
Database: PlantRegMap
Family: WRKY
Method: promoter motif matches that lie in conserved elements or pass the FunTFBS conservation filter

Targets with a functional binding site (FunTFBS) (30):
GRMZM2G000909, GRMZM2G040871, GRMZM2G045706, GRMZM2G050709, GRMZM2G056247, GRMZM2G104258, GRMZM2G105140, GRMZM2G114427, GRMZM2G128477, GRMZM2G132227, GRMZM2G134634, GRMZM2G136486, GRMZM2G143765, GRMZM2G148561, GRMZM2G150503, GRMZM2G155329, GRMZM2G157316, GRMZM2G161988, GRMZM2G162663, GRMZM2G172710, GRMZM2G178839, GRMZM2G338161, GRMZM2G423898, GRMZM2G429442, GRMZM2G431156,
GRMZM2G449094, GRMZM2G465046, GRMZM5G801457, GRMZM5G822232, GRMZM5G868471

Targets with a motif in a conserved element (62):
AC187891.3_FG006, AC196130.3_FG002, AC202439.3_FG006, AC204359.3_FG005, AC210013.4_FG013, AC233933.1_FG001, GRMZM2G006452, GRMZM2G006707, GRMZM2G011236, GRMZM2G017157, GRMZM2G019430, GRMZM2G024851, GRMZM2G026231, GRMZM2G034764, GRMZM2G035517, GRMZM2G047161, GRMZM2G057171, GRMZM2G060513, GRMZM2G074438, GRMZM2G075906, GRMZM2G076657, GRMZM2G087117, GRMZM2G090300, GRMZM2G090419, GRMZM2G103544,
GRMZM2G113629, GRMZM2G115762, GRMZM2G115841, GRMZM2G122284, GRMZM2G135803, GRMZM2G149683, GRMZM2G158860, GRMZM2G159752, GRMZM2G164082, GRMZM2G170289, GRMZM2G172652, GRMZM2G177535, GRMZM2G314488, GRMZM2G330684, GRMZM2G355343, GRMZM2G365185, GRMZM2G375015, GRMZM2G396350, GRMZM2G398608, GRMZM2G404025, GRMZM2G414779, GRMZM2G429213, GRMZM2G440831, GRMZM2G443819, GRMZM2G444621,
GRMZM2G450762, GRMZM5G801031, GRMZM5G801589, GRMZM5G803297, GRMZM5G826875, GRMZM5G831399, GRMZM5G836610, GRMZM5G846235, GRMZM5G851921, GRMZM5G878073, GRMZM5G883075, GRMZM5G895899
